Protoporphyrin-IX biosynthesis in Actinomycetospora succinea

Class: Porphyrin-containing compound metabolism. Proteins placed by automatic annotation (unreviewed entries).

Sub-pathway: 5-aminolevulinate from L-glutamyl-tRNA(Glu)
Step 1 of 2: glutamyl-tRNA reductase (EC 1.2.1.70). Genes: hemA (EV188_11573, A0A4R6UMC5)
  (S)-4-amino-5-oxopentanoate + tRNA(Glu) + NADP(+) = L-glutamyl-tRNA(Glu) + NADPH + H(+) [RHEA:12344]
Step 2 of 2: glutamate-1-semialdehyde 2,1-aminomutase (EC 5.4.3.8). Genes: hemL (EV188_11565, A0A4R6UIQ3)
  (S)-4-amino-5-oxopentanoate = 5-aminolevulinate [RHEA:14265]

Sub-pathway: coproporphyrinogen-III from 5-aminolevulinate
Step 1 of 4: porphobilinogen synthase (EC 4.2.1.24). Genes: EV188_11570 (A0A4R6UKM8)
  2 5-aminolevulinate = porphobilinogen + 2 H2O + H(+) [RHEA:24064]
Step 4 of 4: uroporphyrinogen decarboxylase (EC 4.1.1.37). Genes: hemE (EV188_1011134, A0A4R6VPN3)
  uroporphyrinogen III + 4 H(+) = coproporphyrinogen III + 4 CO2 [RHEA:19865]
